Organism: Simiduia aestuariiviva. Proteins placed by automatic annotation (unreviewed entries).

Sub-pathway: pyridoxal 5'-phosphate from pyridoxine 5'-phosphate
Step 1 of 1: pyridoxal 5'-phosphate synthase (EC 1.4.3.5). Genes: pdxH (FHS30_002221, A0A839UMS5)
  pyridoxine 5'-phosphate + O2 = pyridoxal 5'-phosphate + H2O2 [RHEA:15149]
  pyridoxamine 5'-phosphate + O2 + H2O = pyridoxal 5'-phosphate + H2O2 + NH4(+) [RHEA:15817]

Pathway: pyridoxal 5'-phosphate salvage (cofactor metabolism) in Simiduia aestuariiviva.
